Pathway: Phenylalanine metabolism - Dyadobacter pollutisoli
KEGG pathway dpf00360
Organism: Dyadobacter pollutisoli (Prokaryotes > Bacteria > Bacteroidota > Dyadobacter)
Projected from a reference pathway through KEGG orthologs, so not all of it need apply to this organism.
Class: Metabolism > Amino acid metabolism

Reactions:
Phenylacetic acid => Phenylacetyl-CoA. ATP + Phenylacetic acid + CoA <=> AMP + Diphosphate + Phenylacetyl-CoA (R02539, EC 6.2.1.30). Catalysed by phenylacetate-CoA ligase: ON006_02795.
Phenylacetyl-CoA => 2-(1,2-Epoxy-1,2-dihydrophenyl)acetyl-CoA. Phenylacetyl-CoA + Oxygen + NADPH + H+ <=> 2-(1,2-Epoxy-1,2-dihydrophenyl)acetyl-CoA + H2O + NADP+ (R09838, EC 1.14.13.149). Catalysed by ring-1,2-phenylacetyl-CoA epoxidase subunit PaaE: ON006_24615.
2-(1,2-Epoxy-1,2-dihydrophenyl)acetyl-CoA <=> 2-Oxepin-2(3H)-ylideneacetyl-CoA (R09837, EC 5.3.3.18). Catalysed by 2-(1,2-epoxy-1,2-dihydrophenyl)acetyl-CoA isomerase: ON006_27510.
3-Oxo-5,6-dehydrosuberyl-CoA => 5-Carboxy-2-pentenoyl-CoA. 3-Oxo-5,6-dehydrosuberyl-CoA + CoA <=> 5-Carboxy-2-pentenoyl-CoA + Acetyl-CoA (R09839, EC 2.3.1.223). Catalysed by 2-(1,2-epoxy-1,2-dihydrophenyl)acetyl-CoA isomerase: ON006_27510.
(3S)-3-Hydroxyadipyl-CoA => 3-Oxoadipyl-CoA. (3S)-3-Hydroxyadipyl-CoA + NAD+ <=> 3-Oxoadipyl-CoA + NADH + H+ (R06941, EC 1.1.1.157). Catalysed by 3-hydroxybutyryl-CoA dehydrogenase: ON006_02045.
Phenylpyruvate <=> L-Phenylalanine. L-Phenylalanine + 2-Oxoglutarate <=> Phenylpyruvate + L-Glutamate (R00694, EC 2.6.1.1, 2.6.1.9). Catalysed by aspartate aminotransferase: ON006_24620; histidinol-phosphate aminotransferase: ON006_07560, hisC (ON006_10390), ON006_17430.
D-Phenylalanine => Phenylpyruvate. D-Phenylalanine + H2O + Quinone <=> Phenylpyruvate + Ammonia + Hydroquinone (R01374, EC 1.4.5.1). Catalysed by D-amino-acid dehydrogenase: ON006_08565.
Phenylpyruvate => 2-Hydroxyphenylacetate. Phenylpyruvate + Oxygen <=> 2-Hydroxyphenylacetate + CO2 (R01372, EC 1.13.11.27). Catalysed by 4-hydroxyphenylpyruvate dioxygenase: hppD (ON006_06200).
D-Phenylalanine <=> Phenylpyruvate. D-Phenylalanine + 2-Oxoglutarate <=> Phenylpyruvate + D-Glutamate (R01582, EC 2.6.1.21). Catalysed by D-alanine transaminase: ON006_23950.
2-Phenylacetamide => Phenylacetic acid. 2-Phenylacetamide + H2O <=> Phenylacetic acid + Ammonia (R02540, EC 3.5.1.4). Catalysed by amidase: ON006_17060.
L-Phenylalanine => 2-Phenylacetamide. L-Phenylalanine + Oxygen <=> 2-Phenylacetamide + CO2 (R00698, EC 1.11.1.21). Catalysed by catalase-peroxidase: katG (ON006_09210).
L-Phenylalanine => Phenethylamine. L-Phenylalanine <=> Phenethylamine + CO2 (R00699, EC 4.1.1.28). Catalysed by aromatic-L-amino-acid/L-tryptophan decarboxylase: ON006_08775.
Phenethylamine <=> Phenylacetaldehyde. Phenethylamine + Oxygen + H2O <=> Phenylacetaldehyde + Ammonia + Hydrogen peroxide (R02613, EC 1.4.3.21). Catalysed by primary-amine oxidase: ON006_01530, ON006_05330.
L-Phenylalanine => L-Tyrosine. Tetrahydrobiopterin + L-Phenylalanine + Oxygen <=> Dihydrobiopterin + L-Tyrosine + H2O (R01795, EC 1.14.16.1). Catalysed by phenylalanine-4-hydroxylase: phhA (ON006_06195).
